Glycerophospholipid metabolism in Lacticaseibacillus rhamnosus GG

Class: Membrane lipid metabolism. Proteins placed by automatic annotation (unreviewed entries).

Member: glycerol-3-phosphate dehydrogenase [NAD(P)(+)] (EC 1.1.1.94); glycerol-3-phosphate dehydrogenase (NAD(+)) (EC 1.1.1.8). Genes: gpsA (LRHM_0876, A0A7S7FN98)
  sn-glycerol 3-phosphate + NAD(+) = dihydroxyacetone phosphate + NADH + H(+) [RHEA:11092]
  sn-glycerol 3-phosphate + NADP(+) = dihydroxyacetone phosphate + NADPH + H(+) [RHEA:11096]
